Organism: Terribacillus halophilus. Proteins placed by automatic annotation (unreviewed entries).

Sub-pathway: D-glyceraldehyde 3-phosphate and glycerone phosphate from D-tagatose 6-phosphate
Step 1 of 2: tagatose-6-phosphate kinase (EC 2.7.1.144). Genes: SAMN05421663_101536 (A0A1G6JC39), SAMN05421663_102131 (A0A1G6KSX9), SAMN05421663_10914 (A0A1G6TSN9)
  D-tagatofuranose 6-phosphate + ATP = D-tagatofuranose 1,6-bisphosphate + ADP + H(+) [RHEA:12420]
Step 2 of 2: tagatose-bisphosphate aldolase (EC 4.1.2.40). Genes: lacD (SAMN05421663_102133, A0A1G6KUT3)
  D-tagatofuranose 1,6-bisphosphate = D-glyceraldehyde 3-phosphate + dihydroxyacetone phosphate [RHEA:22948]

Pathway: D-tagatose 6-phosphate degradation (carbohydrate metabolism) in Terribacillus halophilus.
